Organism: Cucumis sativus
Source: CucumberCyc enzyme list, placed on PMN pathways by enzyme name (computationally predicted pathway/genome database)

Reactions in order:
1. hν [cytosol] + 2 plastoquinone + 4 H+ [out] + 2 H2O [in] => 2 plastoquinol + 4 H+ [in] + dioxygen [in] (EC 1.10.3.9)
   enzyme: photosystem II, encoded by Cucsa.117230, Cucsa.207420, Cucsa.141580, Cucsa.079130, Cucsa.347510, Cucsa.161970, Cucsa.089860, Cucsa.005240, Cucsa.355160, Cucsa.390430, Cucsa.173440, Cucsa.267240, Cucsa.272500, Cucsa.272510, Cucsa.180670, CUCSA.180670
2. a plastoquinol + 2 oxidized plastocyanin [in] + 2 H+ [out] => a plastoquinone + 4 H+ [in] + 2 reduced plastocyanin [in] (EC 7.1.1.6)
   enzyme: plastoquinol-plastocyanin reductase, encoded by Cucsa.148060, Cucsa.180050
3. hν [cytosol] + a reduced plastocyanin [in] + an oxidized ferredoxin [iron-sulfur] cluster [out] => an oxidized plastocyanin [in] + a reduced ferredoxin [iron-sulfur] cluster [out] (EC 1.97.1.12)
   enzyme: photosystem I, encoded by Cucsa.048130, Cucsa.319700, Cucsa.219060, Cucsa.235110, Cucsa.236610, Cucsa.089270, Cucsa.349790, Cucsa.384310, Cucsa.100880, Cucsa.042230
4. NADP+ [out] + H+ [out] + 2 reduced ferredoxin [iron-sulfur] cluster [out] <=> 2 oxidized ferredoxin [iron-sulfur] cluster [out] + NADPH [out] (EC 1.18.1.2)
   enzyme: ferredoxin-NADP+ reductase, encoded by Cucsa.048250, Cucsa.322640
5. glycerone phosphate + D-glyceraldehyde 3-phosphate <=> β-D-fructofuranose 1,6-bisphosphate (EC 4.1.2.13)
   enzyme: fructose-bisphosphate aldolase, encoded by Cucsa.334200, Cucsa.083140, Cucsa.378490, Cucsa.280620, Cucsa.109120
   follows step 13
6. β-D-fructofuranose 1,6-bisphosphate + H2O => β-D-fructofuranose 6-phosphate + phosphate (EC 3.1.3.11; location: periplasm (sensu Gram-negative Bacteria), cytosol)
   enzyme: fructose-1,6-bisphosphatase, encoded by Cucsa.218230, Cucsa.066930, Cucsa.364880
7. β-D-fructofuranose 6-phosphate + D-glyceraldehyde 3-phosphate <=> D-erythrose 4-phosphate + D-xylulose 5-phosphate (EC 2.2.1.1)
   enzyme: transketolase, encoded by Cucsa.257550, Cucsa.362700
8. D-xylulose 5-phosphate <=> D-ribulose 5-phosphate (EC 5.1.3.1)
   enzyme: ribulose-phosphate 3-epimerase, encoded by Cucsa.087660, Cucsa.112910
   follows step 16
9. D-ribulose 5-phosphate + ATP => H+ + D-ribulose-1,5-bisphosphate + ADP (EC 2.7.1.19)
   enzyme: phosphoribulokinase, encoded by Cucsa.322210, Cucsa.149770
   follows step 17
10. D-ribulose-1,5-bisphosphate + CO2 + H2O => 2 3-phospho-D-glycerate + 2 H+ (EC 4.1.1.39)
   enzyme: ribulose bisphosphate carboxylase, encoded by Cucsa.368120, Cucsa.392510, Cucsa.283540
11. 3-phospho-D-glycerate + ATP <=> 3-phospho-D-glyceroyl phosphate + ADP (EC 2.7.2.3)
   enzyme: phosphoglycerate kinase, encoded by Cucsa.118520, Cucsa.306780, Cucsa.239840
12. 3-phospho-D-glyceroyl phosphate + NADPH + H+ => D-glyceraldehyde 3-phosphate + phosphate + NADP+ (EC 1.2.1.13)
   enzyme: glyceraldehyde-3-phosphate dehydrogenase, encoded by Cucsa.118530, Cucsa.136070, Cucsa.239880, Cucsa.391850, Cucsa.391860, Cucsa.272290, Cucsa.031960
13. D-glyceraldehyde 3-phosphate <=> glycerone phosphate (EC 5.3.1.1)
   enzyme: triose-phosphate isomerase, encoded by Cucsa.059040, Cucsa.138690, Cucsa.169250
14. D-sedoheptulose 1,7-bisphosphate <=> glycerone phosphate + D-erythrose 4-phosphate (EC 4.1.2.13)
   no enzyme is linked to this step in the database
15. H2O + D-sedoheptulose 1,7-bisphosphate => D-sedoheptulose 7-phosphate + phosphate (EC 3.1.3.37)
   enzyme: sedoheptulose bisphosphatase, encoded by Cucsa.164600
16. D-sedoheptulose 7-phosphate + D-glyceraldehyde 3-phosphate <=> D-ribose 5-phosphate + D-xylulose 5-phosphate (EC 2.2.1.1)
   enzyme: transketolase, encoded by Cucsa.257550, Cucsa.362700
17. D-ribose 5-phosphate <=> D-ribulose 5-phosphate (EC 5.3.1.6)
   enzyme: ribose-5-phosphate isomerase, encoded by Cucsa.133370, Cucsa.167550, Cucsa.280420, Cucsa.283060

Genes (65): Cucsa.117230, Cucsa.207420, Cucsa.141580, Cucsa.079130, Cucsa.347510, Cucsa.161970, Cucsa.089860, Cucsa.005240, Cucsa.355160, Cucsa.390430, Cucsa.173440, Cucsa.267240, Cucsa.272500, Cucsa.272510, Cucsa.180670, CUCSA.180670, Cucsa.148060, Cucsa.180050, Cucsa.048130, Cucsa.319700, Cucsa.219060, Cucsa.235110, Cucsa.236610, Cucsa.089270, Cucsa.349790, Cucsa.384310, Cucsa.100880, Cucsa.042230, Cucsa.048250, Cucsa.322640, Cucsa.334200, Cucsa.083140, Cucsa.378490, Cucsa.280620, Cucsa.109120, Cucsa.218230, Cucsa.066930, Cucsa.364880, Cucsa.257550, Cucsa.362700, Cucsa.087660, Cucsa.112910, Cucsa.322210, Cucsa.149770, Cucsa.368120, Cucsa.392510, Cucsa.283540, Cucsa.118520, Cucsa.306780, Cucsa.239840, Cucsa.118530, Cucsa.136070, Cucsa.239880, Cucsa.391850, Cucsa.391860, Cucsa.272290, Cucsa.031960, Cucsa.059040, Cucsa.138690, Cucsa.169250, Cucsa.164600, Cucsa.133370, Cucsa.167550, Cucsa.280420, Cucsa.283060

The pathway described above is: oxygenic photosynthesis

Identifier: PHOTOALL-PWY
Synonyms: C3 photosynthesis
Pathway class: Photosynthesis
Sub-pathways: Calvin-Benson-Bassham cycle; photosynthesis light reactions
Linked pathways: CO2 -> CO2 input
Expected taxonomic range: Glaucocystophyceae; Haptophyceae; Rhizaria; stramenopiles; Cryptophyta; Euglenozoa; Rhodophyta; Cyanobacteriota; Viridiplantae

Summary (from the reference record of this pathway):
Photosynthesis is a process in which energy from sunlight is harvested and used to fix CO2 into carbohydrates. Photosynthesis occurrs in bacteria, algae, phytoplankton and higher plants. During photosynthesis the solar energy is trapped by light-harvesting complexes, and used to split a donor molecule, generating high potential electrons that are channeled to NADP+, forming NADPH, which can be used to reduce CO2.

In oxygenic photosynthesis the donor molecule is water, resulting in the release of molecular dioxygen. Some bacteria perform anoxygenic photosynthesis, in which different donor molecules are used for production of high potential electrons. An example are phototrophic sufur bacteria, which use sulfide, releasing molecular sulfur as a by-product.

Photosynthesis is divided into two general subprocesses: the "light reactions" and the "dark reactions". The light reactions comprise the trapping of sunlight, the production of NADPH and ATP, and the release of molecular dioxygen (see photosynthesis light reactions).

The dark reactions, better known as the Calvin-Benson-Bassham cycle, comprise of the use of NADPH and ATP to fix CO2 and produce carbohydrates.
